L-phenylalanine biosynthesis in Formosa sediminum

Class: Amino-acid biosynthesis. Proteins placed by automatic annotation (unreviewed entries).

Sub-pathway: phenylpyruvate from prephenate
Step 1 of 1: prephenate dehydratase (EC 4.2.1.51). Genes: FNB79_02160 (A0A516GMS3)
  prephenate + H(+) = 3-phenylpyruvate + CO2 + H2O [RHEA:21648]
